Histidine metabolism in unclassified Christensenellaceae-Catabacteriaceae (metagenomic species pangenome msp_0781)
Subsystem of Gut microbiome atlas model msp_0781, a genome-scale metabolic model of unclassified Christensenellaceae-Catabacteriaceae (metagenomic species pangenome msp_0781). It holds 3 reactions.
The model file names no subsystems; reactions are grouped by the subsystem or pathway that their identifiers have in BiGG, VMH, KEGG or MetaCyc, so a group may be only a fragment of its pathway.

1. L-Histidinol-phosphate phosphohydrolase (rxn02160), EC 3.1.3.15
   H2O + L-histidinol-phosphate -> Phosphate + H+ + L-Histidinol  (cytosol)

2. 5-Amino-2-oxopentanoate:2-oxoglutarate aminotransferase (rxn02320), EC 2.6.1.9
   2-Oxoglutarate + L-histidinol-phosphate <-> L-Glutamate + imidazole acetol-phosphate  (cytosol)

3. Imidazole acetaldehyde:NAD+ oxidoreductase (rxn02853), EC 1.2.1.3
   H2O + NAD + Imidazole acetaldehyde -> NADH + 2 H+ + 4-Imidazoleacetate  (cytosol)